RNA polymerase - Pseudodesulfovibrio methanolicus
KEGG pathway pmen03020
Organism: Pseudodesulfovibrio methanolicus (Prokaryotes > Bacteria > Thermodesulfobacteriota > Pseudodesulfovibrio)
Genes are placed on KEGG's reference pathway by orthology. The organism may not use every step.
Only part of this genome's gene assignments is listed here.
Class: Genetic Information Processing > Transcription

[Genes]
* V8V93_09180: DNA-directed RNA polymerase subunit alpha [K03040; EC 2.7.7.6]
* rpoB (V8V93_09020): DNA-directed RNA polymerase subunit beta [K03043; EC 2.7.7.6]
* rpoC (V8V93_09025): DNA-directed RNA polymerase subunit beta' [K03046; EC 2.7.7.6]
* rpoZ (V8V93_13145): DNA-directed RNA polymerase subunit omega [K03060; EC 2.7.7.6]
